EMBL GEMs Herbaspirillum seropedicae Z67: NAD Metabolism
Organism: Herbaspirillum seropedicae Z67
4 reactions and 4 genes.
The model file names no subsystems; reactions are grouped by the subsystem or pathway that their identifiers have in BiGG, VMH, KEGG or MetaCyc, so a group may be only a fragment of its pathway.

1. Nicotinate-mononucleotide adenylyltransferase, EC 6.3.5.1
   ATP + Deamino-NAD+ + L-Glutamine + H2O => AMP + L-Glutamate + H+ + NAD+ + Diphosphate  (cytosol)
   Genes: mnmA or ACP92_RS09415 or ACP92_RS22815

2. Nicotinamide ribonucleotide phosphohydrolase, EC 3.1.3.5
   H2O + NMN => Phosphate + N Ribosylnicotinamide C11H15N2O5  (cytosol)
   Genes: ACP92_RS21120

3. Nicotinate D-ribonucleotide synthase (ATP), EC 2.7.1.173
   ATP + Nicotinate D-ribonucleoside => ADP + H+ + Nicotinate D-ribonucleotide  (cytosol)
   Genes: ACP92_RS21120

4. 5'-nucleotidase, EC 3.1.3.5
   H2O + Nicotinate D-ribonucleotide => Phosphate + Nicotinate D-ribonucleoside  (cytosol)

Genes: mnmA, ACP92_RS09415, ACP92_RS22815, ACP92_RS21120